AGORA2 Campylobacter ureolyticus UMB0112: Aminosugar metabolism
Organism: Campylobacter ureolyticus UMB0112
5 reactions and 5 genes.

reaction | equation | compartment | EC | gene rule | PMID
GF6PTA: Glutamine-Fructose-6-Phosphate Transaminase | D-Fructose 6-phosphate + L-glutamine -> D-Glucosamine 6-phosphate + L-glutamate | cytosol | 2.6.1.16 | CYJ41_RS02655 | -
UAGDP: UDP-N-Acetylglucosamine Diphosphorylase | N-Acetyl-D-glucosamine 1-phosphate + H+ + UTP -> Diphosphate + UDP-N-acetyl-alpha-D-glucosamine(2-) | cytosol | 2.7.7.23 | CYJ41_RS02195 and CYJ41_RS02195 | -
UAG4E: UDP-N-Acetylglucosamine 4-Epimerase | UDP-N-acetyl-alpha-D-glucosamine(2-) <-> UDP-N-acetyl-D-galactosamine(2-) | cytosol | 5.1.3.7 | CYJ41_RS03720 | -
UAGAAT: UDP-N-acetylglucosamine acyltransferase | (R)-3-Hydroxytetradecanoyl-[acyl-carrier protein] + UDP-N-acetyl-alpha-D-glucosamine(2-) <-> acyl carrier protein + UDP-3-O-(3-hydroxytetradecanoyl)-N-acetylglucosamine | cytosol | 2.3.1.129 | CYJ41_RS04850 | -
UAGCVT_r: UDP-N-acetylglucosamine 1-carboxyvinyltransferase (EC 2.5.1.7) | Phosphoenolpyruvate + UDP-N-acetyl-alpha-D-glucosamine(2-) <-> phosphate + UDP-N-acetyl-3-O-(1-carboxyvinyl)-D-glucosamine | cytosol | 2.5.1.7 | CYJ41_RS02695 | -

Genes: CYJ41_RS02655, CYJ41_RS03720, CYJ41_RS04850, CYJ41_RS02695, CYJ41_RS02195